Pathway: Base excision repair - Thalassiosira pseudonana
KEGG pathway tps03410
Organism: Thalassiosira pseudonana (Eukaryotes > Protists > Stramenopiles > Diatoms)
The steps and any description are KEGG's general ones. This genome's genes are matched to them by orthology.
Class: Genetic Information Processing > Replication and repair

Base excision repair (BER) is the predominant DNA damage repair pathway for the processing of small base lesions, derived from oxidation and alkylation damages. BER is normally defined as DNA repair initiated by lesion-specific DNA glycosylases and completed by either of the two sub-pathways: short-patch BER where only one nucleotide is replaced and long-patch BER where 2-13 nucleotides are replaced. Each sub-pathway of BER relies on the formation of protein complexes that assemble at the site of the DNA lesion and facilitate repair in a coordinated fashion. This process of complex formation appears to provide an increase in specificity and efficiency to the BER pathway, thereby facilitating the maintenance of genome integrity by preventing the accumulation of highly toxic repair intermediates.

Genes:
* OGG (THAPS_17262): glycosylase [K03660; EC 3.2.2.-, 4.2.99.18]
* THAPSDRAFT_31979: predicted protein [K10773; EC 3.2.2.-, 4.2.99.18]
* THAPS_35464: MutY family most like Nth1 [K10773; EC 3.2.2.-, 4.2.99.18]
* Fpg (THAPSDRAFT_262318): glycosylase [K10569; EC 3.2.2.-, 4.2.99.18]
* THAPSDRAFT_18104: predicted protein [K03575; EC 3.2.2.31]
* THAPSDRAFT_2663: predicted protein [K10862; EC 3.1.4.-]
* DPO1 (THAPSDRAFT_35189): DNA polymerase [K02327; EC 2.7.7.7]
* THAPSDRAFT_23058: predicted protein [K02328]
* THAPSDRAFT_268553: DNA polymerase [K02324; EC 2.7.7.7]
* THAPSDRAFT_263717: hypothetical protein [K02325; EC 2.7.7.7]
* THAPS_19632: predicted protein [K02326; EC 2.7.7.7]
* pcna (THAPSDRAFT_261635): pcna-like protein [K04802]
* THAPSDRAFT_8542: predicted protein [K10754]
